AGORA2 Bifidobacterium gallicum DSM 20093: genome-scale metabolic model of Bifidobacterium gallicum DSM 20093 (version 2.01)
AGORA2 reconstructs the metabolism of human-associated microbes: drafts from KBase/ModelSEED refined with the DEMETER pipeline (Heinken et al. 2023, PMID 36658342).

The model has 835 reactions, 764 metabolites and 545 genes. Metabolites by compartment: cytosol 646, extracellular space 118.

Subsystems (reactions, genes):
- Exchange/demand reaction: 127, 101
- Transport, extracellular: 114, 66
- Glycerophospholipid metabolism: 91, 11
- Nucleotide interconversion: 41, 24
- Cell wall biosynthesis: 35, 17
- Starch and sucrose metabolism: 25, 9
- Glycolysis/gluconeogenesis: 21, 16
- Valine, leucine, and isoleucine metabolism: 20, 12
- Pentose phosphate pathway: 20, 15
- Citric acid cycle: 19, 9
- Peptide metabolism: 18, 2
- Methionine and cysteine metabolism: 15, 15
- Glycine, serine, alanine, and threonine metabolism: 14, 14
- Folate metabolism: 13, 10
- Pyruvate metabolism: 12, 11
- Purine synthesis: 12, 11
- Aminosugar metabolism: 12, 9
- Histidine metabolism: 11, 10
- Phenylalanine metabolism: 11, 15
- Fatty acid synthesis: 11, 3
- NAD metabolism: 11, 10
- Lysine metabolism: 10, 11
- Arginine and proline metabolism: 10, 12
- Pyrimidine synthesis: 10, 17
- Terpenoid backbone biosynthesis: 10, 7
- Tryptophan metabolism: 9, 11
- Vitamin B6 metabolism: 8, 9
- Purine catabolism: 8, 7
- CoA synthesis: 8, 5
- Alanine and aspartate metabolism: 7, 13
- Glutamate metabolism: 7, 9
- Fructose and mannose metabolism: 7, 6
- Pentose and glucuronate interconversions: 6, 7
- Galactose metabolism: 6, 5
- Thiamine metabolism: 6, 5
- Urea cycle: 5, 4
- Pyrimidine catabolism: 5, 4
- Vitamin B2 metabolism: 5, 4
- Plant polysaccharide degradation: 5, 3
- Nucleotide salvage pathway: 4, 3
- Bile acid metabolism: 4, 1
- Inositol phosphate metabolism: 4, 2
- Reactions with no subsystem: 3, 9
- Ubiquinone and other terpenoid-quinone biosynthesis: 3, 2
- Glyoxylate and dicarboxylate metabolism: 3, 3
- Tyrosine metabolism: 3, 7
- Propanoate metabolism: 3, 3
- Beta-alanine metabolism: 2, 1
- Biotin metabolism: 2, 3
- Cholesterol metabolism: 2, 1
- Nucleotide sugar metabolism: 2, 3
- Unassigned: 2, 1
- Glutathione metabolism: 1, 2
- Benzoate degradation: 1, 2
- Heme synthesis: 1, 1
- Heparan sulfate degradation: 1, 1
- tRNA Charging: 1, 1
- Miscellaneous: 1, 1
- Oxidative phosphorylation: 1, 1
- Lipoate metabolism: 1, 1
- Butanoate metabolism: 1, 1
- Lipopolysaccharide biosynthesis: 1, 1
- ROS detoxification: 1, 1
- Others: 1, 1
- Sulfur metabolism: 1, 1

Biomass reaction biomass525: 0.0078094 acyl carrier protein + 0.092476 Peptidoglycan polymer (n subunits) + 0.50006 L-alanine + 0.0078094 S-Adenosyl-L-methionine + 0.28827 L-arginine + 0.23468 L-asparagine + 0.23468 L-aspartate + 40.1701 ATP + 0.0078094 calcium(2+) + 0.0078094 Chloride + 0.0078094 Coenzyme A + 0.0078094 Co2+ + 0.12988 CTP + 0.0078094 Cu2+ + 0.08898 L-cysteine + 0.011747 dATP + 0.011747 dCTP + 0.011747 dGTP + DNA replication + 0.011747 dTTP + 0.0078094 Flavin adenine dinucleotide oxidized + 0.0078094 Fe2+ + 0.0078094 Fe3+ + 0.25601 L-glutamine + 0.25601 L-glutamate + 0.5958 Glycine + 0.001806 glycerol teichoic acid (n=45), linked, unsubstituted + 0.001806 glycerol teichoic acid (n=45), linked, D-ala substituted + 0.001806 glycerol teichoic acid (n=45), linked, glucose substituted + 0.2091 GTP + 34.7965 Water + 0.092623 L-histidine + 0.28255 L-isoleucine + 0.0078094 potassium + 0.43866 L-leucine + 0.33355 L-lysine + 0.14934 L-methionine + 0.0078094 magnesium + 0.0078094 Mn2+ + 0.0078094 Nicotinamide adenine dinucleotide + 0.0078094 Nicotinamide adenine dinucleotide phosphate + 0.18056 L-phenylalanine + 0.21543 L-proline + Protein biosynthesis + 0.0078094 Pyridoxal 5-phosphate + 0.0078094 Riboflavin + RNA transcription + 0.2097 L-serine + 0.0078094 sulfate + 0.001885 minor teichoic acid (acetylgalactosamine glucose phosphate, n=30) + 0.24665 L-threonine + 0.055157 L-tryptophan + 0.13425 L-tyrosine + 0.092476 Undecaprenyl diphosphate + 0.001806 UDP-D-glucuronate + 0.14027 UTP + 0.4116 L-valine + 0.0078094 Zinc => 0.092476 Peptidoglycan polymer (n-1 subunits) + 40 ADP + 0.0078094 apoprotein + Produced biomass + 40 proton + 39.9922 hydrogenphosphate + 0.6024 Diphosphate